A KEGG organism pathway
Organism: Helcococcus ovis (Prokaryotes > Bacteria > other Bacillota > Helcococcus)
Derived from the reference map by orthology, which does not show that the pathway is active here.

Reactions
- CDP-choline + (FucNAc4N)1 (GalNAc)2 (Glc)1 (Rib-ol)1 (P)1 (PP-Und)1 => (Cho)1 (FucNAc4N)1 (GalNAc)2 (Glc)1 (Rib-ol)1 (P)2 (PP-Und)1. CDP-choline + G13199 <=> CMP + G13200 (R12821, EC 2.7.8.-). Catalysed by lipopolysaccharide cholinephosphotransferase: EQF90_001300, EQF90_001310.
- di-trans,poly-cis-Undecaprenyl diphosphate => di-trans,poly-cis-Undecaprenyl phosphate. di-trans,poly-cis-Undecaprenyl diphosphate + H2O <=> di-trans,poly-cis-Undecaprenyl phosphate + Orthophosphate (R05627, EC 3.6.1.27). Catalysed by undecaprenyl-diphosphatase: EQF90_000105.
- di-trans,poly-cis-Undecaprenyl phosphate + UDP-AATGal => (FucNAc4N)1 (PP-Und)1. UDP-AATGal + di-trans,poly-cis-Undecaprenyl phosphate <=> G13195 + UMP (R12816, EC 2.7.8.-). Catalysed by AATGal transferase: EQF90_001375.
- CDP-ribitol + (FucNAc4N)1 (Glc)1 (PP-Und)1 => (FucNAc4N)1 (Glc)1 (Rib-ol)1 (P)1 (PP-Und)1. CDP-ribitol + G13196 <=> CMP + G13197 (R12818). Catalysed by teichoic acid ribitol-phosphate transferase: EQF90_001305.

Name of this pathway: Teichoic acid biosynthesis - Helcococcus ovis
KEGG pathway hov00552
Class: Metabolism > Glycan biosynthesis and metabolism
